MapMan bin: Lipid metabolism > galactolipid and sulfolipid biosynthesis > phosphatidate phosphatase
Species: Cardamine hirsuta
Database: MapMan bin assignment (PLAZA 5.0)
Identifier: 5.3.1
Parent bin: Lipid metabolism > galactolipid and sulfolipid biosynthesis

Genes assigned to this bin (2):
- CARHR083970
- CARHR181270
